Organism: Oropetium thomaeum
Source: MapMan bin assignment (PLAZA 5.0)

Genes assigned to this bin (1):
- Ot_Chr5_g15232

MapMan bin: Amino acid metabolism > biosynthesis > aspartate family > aspartate-derived amino acids > methionine > S-methylmethionine cycle > methionine S-methyltransferase
Identifier: 4.1.2.2.6.3.2
Parent bin: Amino acid metabolism > biosynthesis > aspartate family > aspartate-derived amino acids > methionine > S-methylmethionine cycle
